Pathway: Dorso-ventral axis formation - Neoarius graeffei (lesser salmon catfish)
KEGG pathway ngra04320
Organism: Neoarius graeffei (lesser salmon catfish) (Eukaryotes > Animals > Fishes > Siluriformes)
The steps and any description are KEGG's general ones. This genome's genes are matched to them by orthology.
Class: Organismal Systems > Development and regeneration

Interactions and regulation (reference wiring, genes placed by orthology)
  Key: -> activation, -| inhibition, => induced expression, =| repressed expression, --- binding, -+- dissociation, ..> indirect effect, -/- lost interaction, ... state change.
  egfra -> grb2b
  sos1 --- grb2b
  kras/zgc:55558 --- grb2b
  kras/zgc:55558 -> braf
  braf phosphorylates map2k1
  map2k1 phosphorylates mapk3/mapk1
  mapk3/mapk1 phosphorylates ets1
  mapk3/mapk1 -| etv6/etv7

Genes
  piwil2 (132872569): aubergine [K02156]
  piwil1 (132892409): aubergine [K02156]
  fmn2a (132894090): formin 2 [K02184]
  fmn2b (132897652): formin 2 [K02184]
  notch1b (132872304): Notch 1 [K02599]
  notch1a (132895276): Notch 1 [K02599]
  cpeb1a (132873044): cytoplasmic polyadenylation element-binding protein [K02602]
  cpeb4a (132874454): cytoplasmic polyadenylation element-binding protein [K02602]
  cpeb1b (132875305): cytoplasmic polyadenylation element-binding protein [K02602]
  cpeb3 (132889583): cytoplasmic polyadenylation element-binding protein [K02602]
  cpeb4b (132895363): cytoplasmic polyadenylation element-binding protein [K02602]
  cpeb2 (132896682): cytoplasmic polyadenylation element-binding protein [K02602]
  ets1 (132888112): C-ets-1 [K02678]
  sos1 (132899175): son of sevenless [K03099]
  etv6 (132869608): ETS translocation variant 6/7 [K03211]
  etv7 (132897183): ETS translocation variant 6/7 [K03211]
  egfra (132871853): (RefSeq) epidermal growth factor receptor [K04361; EC 2.7.10.1]
  grb2b (132868589): growth factor receptor-bound protein 2 [K04364]
  braf (132869831): (RefSeq) serine/threonine-protein kinase B-raf [K04365; EC 2.7.11.1]
  map2k1 (132887999): (RefSeq) dual specificity mitogen-activated protein kinase kinase 1 [K04368; EC 2.7.12.2]
  mapk3 (132868815): (RefSeq) mitogen-activated protein kinase 3 [K04371; EC 2.7.11.24]
  mapk1 (132872527): (RefSeq) mitogen-activated protein kinase 1 [K04371; EC 2.7.11.24]
  zgc:55558 (132868787): GTPase KRas [K07827]
  kras (132881942): GTPase KRas [K07827]
  notch2 (132893420): Notch 2 [K20994]
  notch3 (132900469): Notch 3 [K20995]
